Teichoic acid biosynthesis - Chryseobacterium lactis
KEGG pathway clac00552
Organism: Chryseobacterium lactis (Prokaryotes > Bacteria > Bacteroidota > Chryseobacterium)
Projected from a reference pathway through KEGG orthologs, so not all of it need apply to this organism.
Class: Metabolism > Glycan biosynthesis and metabolism

## Reactions
- di-trans,poly-cis-Undecaprenyl diphosphate => di-trans,poly-cis-Undecaprenyl phosphate. di-trans,poly-cis-Undecaprenyl diphosphate + H2O <=> di-trans,poly-cis-Undecaprenyl phosphate + Orthophosphate (R05627, EC 3.6.1.27). Catalysed by undecaprenyl-diphosphatase: EG342_13730; undecaprenyl-diphosphatase: EG342_14810.
- UDP-N-acetyl-D-glucosamine + di-trans,poly-cis-Undecaprenyl phosphate => N-Acetyl-alpha-D-glucosaminyl-diphospho-ditrans,octacis-undecaprenol. UDP-N-acetyl-D-glucosamine + di-trans,poly-cis-Undecaprenyl phosphate <=> N-Acetyl-alpha-D-glucosaminyl-diphospho-ditrans,octacis-undecaprenol + UMP (R12859, EC 2.7.8.33). Catalysed by UDP-GlcNAc:undecaprenyl-phosphate/decaprenyl-phosphate GlcNAc-1-phosphate transferase: EG342_03440.
